FMN biosynthesis in Mastacembelus armatus

Class: Cofactor biosynthesis. Proteins placed by automatic annotation (unreviewed entries).

Sub-pathway: FMN from riboflavin (ATP route)
Step 1 of 1: riboflavin kinase (EC 2.7.1.26). Genes: ENSMAMG00000018258.2 (A0A3Q3N4D2)
  riboflavin + ATP = FMN + ADP + H(+) [RHEA:14357]
